CTP biosynthesis via salvage pathway in Molothrus ater

Class: Pyrimidine metabolism. Proteins placed by automatic annotation (unreviewed entries).

Sub-pathway: CTP from cytidine
Step 1 of 3: uridine/cytidine kinase (EC 2.7.1.48). Genes: Uckl1_0 (MOLATE_R14974, A0A7L3VWY1)
  uridine + ATP = UMP + ADP + H(+) [RHEA:16825]
  cytidine + ATP = CMP + ADP + H(+) [RHEA:24674]
Step 1 of 3: uridine/cytidine kinase (EC 2.7.1.48). Genes: Uck2 (MOLATE_R13535, A0A7L3VFV8), Uck1 (MOLATE_R09180, A0A7L3VK70)
  cytidine + ATP = CMP + ADP + H(+) [RHEA:24674]
  uridine + ATP = UMP + ADP + H(+) [RHEA:16825]
